3',5'-cyclic AMP degradation in Anopheles dirus

Class: Purine metabolism. Proteins placed by automatic annotation (unreviewed entries).

Other members. Genes: ADIR007944 (A0A182NJW4)
